Pathway: Biosynthesis of unsaturated fatty acids - Legionella pneumophila Corby
KEGG pathway lpc01040
Organism: Legionella pneumophila Corby (Prokaryotes > Bacteria > other Gammaproteobacteria > Legionella)
Projected from a reference pathway through KEGG orthologs, so not all of it need apply to this organism.
Class: Metabolism > Lipid metabolism

## Reactions
Palmitoyl-CoA => Hexadecanoic acid. Palmitoyl-CoA + H2O <=> CoA + Hexadecanoic acid (R01274, EC 3.1.2.-). Catalysed by acyl-CoA thioesterase: yciA (LPC_3117).
Stearoyl-CoA => Oleoyl-CoA. Stearoyl-CoA + 2 Ferrocytochrome b5 + Oxygen + 2 H+ <=> Oleoyl-CoA + 2 Ferricytochrome b5 + 2 H2O (R02222, EC 1.14.19.1). Catalysed by stearoyl-CoA desaturase (Delta-9 desaturase): LPC_0326, LPC_2741.
Palmitoyl-CoA => Palmitoleoyl-CoA. Palmitoyl-CoA + 2 Ferrocytochrome b5 + Oxygen + 2 H+ <=> Palmitoleoyl-CoA + 2 Ferricytochrome b5 + 2 H2O (R12173, EC 1.14.19.1). Catalysed by stearoyl-CoA desaturase (Delta-9 desaturase): LPC_0326, LPC_2741.
